Cell wall organisation > hemicellulose > heteromannan > modification and degradation > mannan O-acetyltransferase (MOAT)
Petunia axillaris, MapMan bin assignment (PLAZA 5.0)

Identifier: 21.2.3.2.1
Parent bin: Cell wall organisation > hemicellulose > heteromannan > modification and degradation

Genes assigned to this bin (3):
- Peaxi162Scf00074g01144
- Peaxi162Scf00843g00011
- Peaxi162Scf00218g00314
